Acetyl-CoA biosynthesis in Stappia albiluteola

Class: Metabolic intermediate biosynthesis. Proteins placed by automatic annotation (unreviewed entries).

Sub-pathway: acetyl-CoA from acetate
Step 1 of 2: acetate kinase (EC 2.7.2.1). Genes: ackA (H2509_03780, A0A839A9E1)
  acetate + ATP = acetyl phosphate + ADP [RHEA:11352]
